NAD(+) biosynthesis in Chlorobium limicola

Class: Cofactor biosynthesis. Proteins placed by automatic annotation (unreviewed entries).

Sub-pathway: iminoaspartate from L-aspartate (oxidase route)
Step 1 of 1: L-aspartate oxidase (EC 1.4.3.16). Genes: ASB62_09340 (A0A101J5B9)
  L-aspartate + O2 = iminosuccinate + H2O2 [RHEA:25876]

Sub-pathway: quinolinate from iminoaspartate
Step 1 of 1: quinolinate synthase (EC 2.5.1.72). Genes: nadA (ASB62_01315, A0A101JUQ4)
  iminosuccinate + dihydroxyacetone phosphate = quinolinate + phosphate + 2 H2O + H(+) [RHEA:25888]

Sub-pathway: nicotinate D-ribonucleotide from quinolinate
Step 1 of 1: nicotinate-nucleotide diphosphorylase (carboxylating) (EC 2.4.2.19). Genes: ASB62_05875 (A0A117MP70)
  nicotinate beta-D-ribonucleotide + CO2 + diphosphate = quinolinate + 5-phospho-alpha-D-ribose 1-diphosphate + 2 H(+) [RHEA:12733]

Sub-pathway: deamido-NAD(+) from nicotinate D-ribonucleotide
Step 1 of 1: nicotinate-nucleotide adenylyltransferase (EC 2.7.7.18). Genes: nadD (ASB62_06985, A0A124G7Y5)
  nicotinate beta-D-ribonucleotide + ATP + H(+) = deamido-NAD(+) + diphosphate [RHEA:22860]

Sub-pathway: NAD(+) from deamido-NAD(+) (ammonia route)
Step 1 of 1: NAD(+) synthase (EC 6.3.1.5). Genes: nadE (ASB62_06265, A0A101JHQ9)
  deamido-NAD(+) + NH4(+) + ATP = AMP + diphosphate + NAD(+) + H(+) [RHEA:21188]
